Pathway: Bacterial invasion of epithelial cells - Acyrthosiphon pisum (pea aphid)
KEGG pathway api05100
Organism: Acyrthosiphon pisum (pea aphid) (Eukaryotes > Animals > Insects > other Insecta)
The steps and any description are KEGG's general ones. This genome's genes are matched to them by orthology.
Class: Human Diseases > Infectious disease: bacterial

Interactions and regulation (reference wiring, genes placed by orthology)
Key: -> activation, -| inhibition, => induced expression, =| repressed expression, --- binding, -+- dissociation, ..> indirect effect, -/- lost interaction, ... state change.
arm/100162045 [CTNNB1] is linked to alpha-Cat (relation type not given)
Src64B -> Cortactin; Fak
Cortactin -> shi
mys/100165469 [ITGB1] -> Ilk
Ilk phosphorylates 100168156 [PXN]
100168156 [PXN] -> 100145822 [ACTB_G1] group (100145822 [ACTB_G1], 100165066 [ACTB_G1], 100166065 [ACTB_G1], 100169280 [ACTB_G1])
Pi3K92E/100160876 [PIK3R1_2_3]/100164045 [PIK3R1_2_3] -> Cdc42
Cdc42 -> 100160932 [WASL]/100167078 [WASL]/100570880 [WASL]
100160932 [WASL]/100167078 [WASL]/100570880 [WASL] -> Arp2 group (Arp2, Arp3, Arpc5, Arpc4, Arpc3A, Arpc1, Arpc2)
Arp2 group -> 100145822 [ACTB_G1] group
Crk -> mbc
mbc -> Mtl/100165022 [RAC1]/100168858 [RAC1]
Ced-12 -> mbc
100160039 [RHOA]/100162082 [RHOA]/100165277 [RHOA] -> 100145822 [ACTB_G1] group
Vinc -> 100145822 [ACTB_G1] group

Genes
100162045: armadillo segment polarity protein isoform X1 [K02105]
arm (100166193): armadillo segment polarity protein isoform X1 [K02105]
alpha-Cat (100161018): catenin alpha isoform X2 [K05691]
100160876: phosphatidylinositol 3-kinase regulatory subunit gamma [K02649]
100164045: phosphatidylinositol 3-kinase regulatory subunit gamma [K02649]
Pi3K92E (100160001): phosphatidylinositol 4,5-bisphosphate 3-kinase catalytic subunit delta isoform [K00922; EC 2.7.1.153]
Crk (100164632): adapter molecule Crk [K04438]
mbc (100168224): dedicator of cytokinesis protein 1 isoform X1 [K13708]
Cdc42 (100145828): cell division cycle 42 [K04393]
Mtl (100163291): ras-related C3 botulinum toxin substrate 1 [K04392]
100165022: ras-related C3 botulinum toxin substrate 1 isoform Rac1-like [K04392]
100168858: ras-related protein Rac1 [K04392]
100160932: neural Wiskott-Aldrich syndrome protein [K23612]
100167078: formin-like protein 14 [K23612]
100570880: formin-like protein 14 [K23612]
Arp2 (100166242): actin-related protein 2 [K17260]
Arp3 (100160585): actin-related protein 3 [K18584]
Arpc1 (100166913): actin-related protein 2/3 complex subunit 1A [K05757]
Arpc2 (100168789): probable actin-related protein 2/3 complex subunit 2 [K05758]
Arpc3A (100159878): actin-related protein 2/3 complex subunit 3 [K05756]
Arpc4 (100160504): actin-related protein 2/3 complex subunit 4 [K05755]
Arpc5 (100160989): actin-related protein 2/3 complex subunit 5-B [K05754]
100145822: actin related protein 1 [K05692]
100165066: actin-87E [K05692]
100166065: actin-42A [K05692]
100169280: actin related protein 1 [K05692]
Septin1 (100165753): septin-1 isoform X2 [K16942]
100166647: septin-2 [K16942]
Septin2 (100168465): septin-2 [K16939]
Cbl (100159071): E3 ubiquitin-protein ligase CBL-B [K04707; EC 2.3.2.27]
Shc (100570104): SHC-transforming protein 1 [K06279]
shi (100168088): dynamin isoform X1 [K01528; EC 3.6.5.5]
Chc (100168040): clathrin heavy chain [K04646]
Cortactin (100168801): src substrate protein p85 [K06106]
Src64B (100160649): tyrosine-protein kinase Src64B [K05704; EC 2.7.10.2]
Fak (100160998): focal adhesion kinase 1 isoform X2 [K05725; EC 2.7.10.2]
100168156: paxillin isoform X3 [K05760]
100165469: integrin beta-PS-like [K05719]
mys (100569662): integrin beta-PS [K05719]
Ilk (100163230): integrin-linked protein kinase [K06272; EC 2.7.11.1]
PolZ2 (100160515): mitotic spindle assembly checkpoint protein MAD2B [K13728]
Ced-12 (100160949): engulfment and cell motility protein 1 [K12366]
100160039: transforming protein Rho-like [K04513]
100162082: transforming protein Rho-like [K04513]
100165277: ras-like GTP-binding protein Rho1 [K04513]
Vinc (100167107): vinculin [K05700]
